Pathway: SNARE interactions in vesicular transport - Stegodyphus dumicola
KEGG pathway sdm04130
Organism: Stegodyphus dumicola (Eukaryotes > Animals > other Arthropods > Chelicerates)
Projected from a reference pathway through KEGG orthologs, so not all of it need apply to this organism.
Class: Genetic Information Processing > Folding, sorting and degradation

Interactions and regulation (reference wiring, genes placed by orthology)
  Key: -> activation, -| inhibition, => induced expression, =| repressed expression, --- binding, -+- dissociation, ..> indirect effect, -/- lost interaction, ... state change.
  118191623 [VAMP2]/118193557 [VAMP2] -> LOC118190709 group (LOC118190709, LOC118191483, LOC118205227, LOC118198019, 118196321 [STX1B_2_3])
  Ykt6/118190712 [YKT6] -> the complex of Vti1a/118181429 [VTI1] + Syx8
  Bet1/118198609 [BET1] -> the complex of Sec22 + Membrin + Syx5
  Sec22 -> the complex of Sec20 + Use1 + Syx18

Genes
  LOC118190709 (118190709): syntaxin-like isoform X1 [K04560]
  LOC118191483 (118191483): syntaxin-1A-like isoform X1 [K04560]
  LOC118205227 (118205227): syntaxin-1A-like [K04560]
  LOC118198019 (118198019): syntaxin-1A-like isoform X1 [K04560]
  118196321: syntaxin-1A-like [K08486]
  Syx16 (118193988): syntaxin-16-like [K08489]
  Syx5 (118195828): syntaxin-5-like [K08490]
  Syx17 (118192151): syntaxin-17-like [K08491]
  Syx18 (118183737): syntaxin-18-like [K08492]
  Vti1a (118191733): vesicle transport through interaction with t-SNAREs homolog 1A-like isoform X1 [K08493]
  118181429: vesicle transport through interaction with t-SNAREs homolog 1B-like [K08493]
  Gos28 (118195466): Golgi SNAP receptor complex member 1-like [K08495]
  Membrin (118204852): Golgi SNAP receptor complex member 2-like [K08496]
  Sec20 (118204851): vesicle transport protein SEC20-like [K08497]
  Syx6 (118205190): syntaxin-6-like isoform X1 [K08498]
  Syx8 (118197581): syntaxin-8-like [K08501]
  Bet1 (118185261): BET1 homolog [K08504]
  118198609: BET1-like protein isoform X1 [K08504]
  Use1 (118190308): vesicle transport protein USE1-like isoform X1 [K08507]
  Snap29 (118202148): synaptosomal-associated protein 29-like [K08509]
  118191665: synaptosomal-associated protein 29-like [K08509]
  118191623: vesicle-associated membrane protein 3-like [K13504]
  118193557: vesicle-associated membrane protein 3-like isoform X1 [K13504]
  LOC118201839 (118201839): vesicle-associated membrane protein 7-like [K08515]
  Vamp7 (118184776): vesicle-associated membrane protein 7-like [K08515]
  118190712: synaptobrevin homolog YKT6-like [K08516]
  Ykt6 (118195144): synaptobrevin homolog YKT6-like [K08516]
  Sec22 (118197668): vesicle-trafficking protein SEC22b-like [K08517]
